One subsystem of AGORA2 Anaerostipes caccae ERR2221232, a genome-scale metabolic model of Anaerostipes caccae ERR2221232, version 2.01: 13 reactions.

1. Chorismate pyruvate lyase, EC 4.1.3.40
   chorismate => 4-hydroxybenzoate + Pyruvate  (cytosol)
   MetaNetX MNXR1161

2. Hydroxybenzoate octaprenyltransferase, EC 2.5.1.39
   4-hydroxybenzoate + all-trans-Octaprenyl diphosphate => 3-Octaprenyl-4-hydroxybenzoate + Diphosphate  (cytosol)
   MetaNetX MNXR55621

3. Octaprenyl-hydroxybenzoate decarboxylase, EC 4.1.1.-
   3-Octaprenyl-4-hydroxybenzoate + proton => 2-Octaprenylphenol + Carbon dioxide  (cytosol)
   MetaNetX MNXR3978

4. 2-Octaprenylphenol hydroxylase (anaerobic)
   2-Octaprenylphenol + 2 ATP + 3 Water + Nicotinamide adenine dinucleotide => 2-Octaprenyl-6-hydroxyphenol + 2 ADP + 3 proton + Nicotinamide adenine dinucleotide - reduced + 2 hydrogenphosphate  (cytosol)
   MetaNetX MNXR3981

5. 2-octaprenyl-6-hydroxyphenol methylase, EC 2.1.1.222, 2.1.1.64
   2-Octaprenyl-6-hydroxyphenol + S-Adenosyl-L-methionine => 2-Octaprenyl-6-methoxyphenol + S-Adenosyl-L-homocysteine + proton  (cytosol)
   MetaNetX MNXR3953

6. 2-octaprenyl-6-methoxyphenol hydroxylase (anaerobic), EC 1.14.13.-
   2-Octaprenyl-6-methoxyphenol + 2 ATP + 3 Water + Nicotinamide adenine dinucleotide => 2-Octaprenyl-6-methoxy-1,4-benzoquinol + 2 ADP + 3 proton + Nicotinamide adenine dinucleotide - reduced + 2 hydrogenphosphate  (cytosol)

7. 2-Octaprenyl-6-methoxy-benzoquinol methylase, EC 2.1.1.201
   2-Octaprenyl-6-methoxy-1,4-benzoquinol + S-Adenosyl-L-methionine => 2-Octaprenyl-3-methyl-6-methoxy- 1,4-benzoquinol + S-Adenosyl-L-homocysteine + proton  (cytosol)
   MetaNetX MNXR69584

8. 2-Octaprenyl-3-methyl-6-methoxy-1,4-benzoquinol hydroxylase (anaerobic), EC 1.14.13.-
   2-Octaprenyl-3-methyl-6-methoxy- 1,4-benzoquinol + 2 ATP + 3 Water + Nicotinamide adenine dinucleotide => 2-Octaprenyl-3-methyl-5-hydroxy-6-methoxy-1,4-benzoquinol + 2 ADP + 3 proton + Nicotinamide adenine dinucleotide - reduced + 2 hydrogenphosphate  (cytosol)
   MetaNetX MNXR69587

9. 3-Dimethylubiquinonol 3-methyltransferase, EC 2.1.1.64
   2-Octaprenyl-3-methyl-5-hydroxy-6-methoxy-1,4-benzoquinol + S-Adenosyl-L-methionine => S-Adenosyl-L-homocysteine + proton + Ubiquinol-8  (cytosol)
   MetaNetX MNXR1632

10. S-adenosylmethione:2-demthylmenaquinone methyltransferase (menaquinone 7), reversed, EC 2.1.1.163
   S-Adenosyl-L-homocysteine + proton + Menaquinone 7 => 2-Demethylmenaquinone 7 + S-Adenosyl-L-methionine  (cytosol)
   MetaNetX MNXR81103

11. 1,4-dihydroxy-2-naphthoate polyprenyltransferase, EC 2.5.1.74
   2-Demethylmenaquinone 7 + Carbon dioxide + Nicotinamide adenine dinucleotide - reduced + Diphosphate => 1,4-Dihydroxy-2-naphthoate + all-trans-Heptaprenyl diphosphate + Nicotinamide adenine dinucleotide  (cytosol)
   MetaNetX MNXR79883

12. 1,4-dihydroxy-2-naphthoate octaprenyltransferase, EC 2.5.1.74
   1,4-Dihydroxy-2-naphthoate + proton + all-trans-Octaprenyl diphosphate => 2-Demethylmenaquinol 8 + Carbon dioxide + Diphosphate  (cytosol)
   MetaNetX MNXR55224

13. S-adenosylmethione:2-demthylmenaquinone methyltransferase (menaquinone 8)
   2-Demethylmenaquinone 8 + S-Adenosyl-L-methionine => S-Adenosyl-L-homocysteine + proton + Menaquinone 8  (cytosol)

Subsystem: Ubiquinone and other terpenoid-quinone biosynthesis